Type II secretion/Type IV pili in Tetragenococcus halophilus NBRC 12172

Genome GCF_000283615.1 (Bacilli); 3 of 27 orthologous groups present.

- GspE, Type II secretion system/type IV pilus assembly ATPase GspE/PulE/PilB (COG2804): TEH_RS01140 (WP_014123633.1, 312 aa)
- GspF, Type II secretion system/type IV pilus membrane platform protein GspF/PulF/PilC (COG1459): TEH_RS01145 (WP_227869103.1, 339 aa)
- GspO, Type II secretion system/type IV prepilin peptidase GspO/PulO/PilD (COG1989): TEH_RS12395 (WP_014125852.1, 229 aa)
Not found in this genome: EpsS (COG6003), FimT (COG4970), GspC (COG3031), GspD (COG1450), GspL (COG4972), GspM (COG3166), GspN (COG6001), GspO (COG2165), GspS (COG6002), ComE (COG4796), PulJ (COG4795), PilO (COG3167), FimV (COG3170), PilA (COG4969), PilE (COG4968), PilF (COG3063), PilJ (COG6004), PilT (COG2805), PilV (COG4967), PilW (COG4966), PilX (COG4726), PilY1 (COG3419), PilX2 (COG6006), PilY2 (COG6005)
